Lipoprotein biosynthesis (N-acyl transfer) in Albimonas pacifica

Class: Protein modification. Proteins placed by automatic annotation (unreviewed entries).

Member: apolipoprotein N-acyltransferase (EC 2.3.1.269). Genes: lnt (SAMN05216258_11163, A0A1I3ME30)
  N-terminal S-1,2-diacyl-sn-glyceryl-L-cysteinyl-[lipoprotein] + a glycerophospholipid = N-acyl-S-1,2-diacyl-sn-glyceryl-L-cysteinyl-[lipoprotein] + a 2-acyl-sn-glycero-3-phospholipid + H(+) [RHEA:48228]
